Biosynthesis of various siderophores - Enterobacter pasteurii
KEGG pathway ept00975
Organism: Enterobacter pasteurii (Prokaryotes > Bacteria > Enterobacteria > Enterobacter)
Derived from the reference map by orthology, which does not show that the pathway is active here.
Class: Metabolism > Biosynthesis of other secondary metabolites

Aerobactin biosynthesis, lysine => aerobactin (module M00918, complete in this genome)
(1) L-Lysine => N6-Hydroxy-L-lysine. L-Lysine + Oxygen + NADPH + H+ <=> N6-Hydroxy-L-lysine + NADP+ + H2O (R00448, EC 1.14.13.59). Catalysed by lysine N6-hydroxylase: HWQ17_21545.
(2) N6-Hydroxy-L-lysine => N6-Acetyl-N6-hydroxy-L-lysine. Acetyl-CoA + N6-Hydroxy-L-lysine <=> CoA + N6-Acetyl-N6-hydroxy-L-lysine (R03168, EC 2.3.1.102). Catalysed by acetyl CoA:N6-hydroxylysine acetyl transferase: HWQ17_21555.
(3) N6-Acetyl-N6-hydroxy-L-lysine + Citrate => N2-Citryl-N6-acetyl-N6-hydroxy-L-lysine. Citrate + N6-Acetyl-N6-hydroxy-L-lysine + ATP <=> N2-Citryl-N6-acetyl-N6-hydroxy-L-lysine + AMP + Diphosphate (R10090, EC 6.3.2.38). Catalysed by N2-citryl-N6-acetyl-N6-hydroxylysine synthase: HWQ17_21560.
(4) N2-Citryl-N6-acetyl-N6-hydroxy-L-lysine => Aerobactin. N2-Citryl-N6-acetyl-N6-hydroxy-L-lysine + N6-Acetyl-N6-hydroxy-L-lysine + ATP <=> Aerobactin + AMP + Diphosphate (R10091, EC 6.3.2.39). Catalysed by aerobactin synthase: iucC (HWQ17_21550).

Further reactions
* Links L-Aspartate 4-semialdehyde and L-2,4-Diaminobutanoate. L-Glutamate + L-Aspartate 4-semialdehyde <=> 2-Oxoglutarate + L-2,4-Diaminobutanoate (R06977, EC 2.6.1.76). Catalysed by diaminobutyrate-2-oxoglutarate transaminase: HWQ17_21025.
* Links L-2,4-Diaminobutanoate and 1,3-Diaminopropane. L-2,4-Diaminobutanoate <=> 1,3-Diaminopropane + CO2 (R07650, EC 4.1.1.86). Catalysed by L-2,4-diaminobutyrate decarboxylase: HWQ17_21020.

Modules complete in this genome
* Aerobactin biosynthesis, lysine => aerobactin (M00918)
